Organism: Durio zibethinus
Source: MapMan bin assignment (PLAZA 5.0)

Genes assigned to this bin (1):
- Duzib251G0830

MapMan bin: Photosynthesis > photophosphorylation > chlororespiration > NADH dehydrogenase-like (NDH) complex > lumen subcomplex L > component PnsL5
Identifier: 1.1.8.1.4.5
Parent bin: Photosynthesis > photophosphorylation > chlororespiration > NADH dehydrogenase-like (NDH) complex > lumen subcomplex L
